Organism: Panicum hallii
Source: MapMan bin assignment (PLAZA 5.0)

Genes assigned to this bin (2):
- Pahal.3G145800
- Pahal.4G109100

MapMan bin: Lipid metabolism > glycerolipid biosynthesis > triacylglycerol > acyl-CoA:diacylglycerol acyltransferase activities > acyl-CoA:diacylglycerol acyltransferase (DGAT1)
Identifier: 5.2.3.1.1
Parent bin: Lipid metabolism > glycerolipid biosynthesis > triacylglycerol > acyl-CoA:diacylglycerol acyltransferase activities
